# Protein biosynthesis > ribosome biogenesis > small ribosomal subunit (SSU) > SSU proteome > component RPS6

Organism: Zea mays
Source: MapMan bin assignment (PLAZA 5.0)

Genes assigned to this bin (4):
LOC542640, LOC103652581, rps6-1, LOC103636325

Identifier: 17.1.3.1.7
Parent bin: Protein biosynthesis > ribosome biogenesis > small ribosomal subunit (SSU) > SSU proteome
